Thiamine metabolism in Alteromonas sp. (strain SN2)
Subsystem of Path2Models BMID000000141450, a genome-scale metabolic model of Alteromonas sp. (strain SN2). It holds 11 reactions and 10 genes.
The model assigns no subsystems; reactions are grouped by the KEGG pathway of their KEGG reaction, so a group may be only a fragment of its pathway. Arrows are two-way because the pipeline did not curate directions.

1. L-cysteine:[ThiI] sulfurtransferase (MNXR48815_i), EC 2.8.1.7
   L-cysteine zwitterion + [Enzyme]-cysteine <=> L-alanine zwitterion + [Enzyme]-S-sulfanylcysteine  (intracellular)
   Genes: AMBT_RS03855 or AMBT_RS03875
   KEGG R07460

2. ATP:4-amino-2-methyl-5-phosphomethylpyrimidine phosphotransferase (MNXR55840_i), EC 2.7.4.7
   2-Methyl-4-amino-5-hydroxymethylpyrimidine diphosphate + ADP <=> ATP + 4-amino-2-methyl-5-phosphonatomethylpyrimidine(2-)  (intracellular)
   Genes: thiE
   KEGG R04509

3. ATP:4-amino-5-hydroxymethyl-2-methylpyrimidine 5-phosphotransferase (MNXR2985_i), EC 2.7.1.49
   H(+) + ADP + 4-amino-2-methyl-5-phosphonatomethylpyrimidine(2-) <=> ATP + 4-amino-5-hydroxymethyl-2-methylpyrimidine  (intracellular)
   Genes: thiE
   KEGG R03471

4. R03472 (MNXR15334_i)
   4-amino-5-hydroxymethyl-2-methylpyrimidine <=> 5-amino-1-(5-phosphonato-D-ribosyl)imidazol-3-ium  (intracellular)
   Genes: thiC
   KEGG R03472

5. 2-methyl-4-amino-5-hydroxymethylpyrimidine-diphosphate:4-methyl-5-(2-phosphoethyl)-thiazole 2-methyl-4-aminopyridine-5-methenyltransferase (MNXR55960_i), EC 2.5.1.3
   H(+) + 2-Methyl-4-amino-5-hydroxymethylpyrimidine diphosphate + 4-methyl-5-(2-phosphonatooxyethyl)thiazole(2-) <=> diphosphate(3-) + thiamine(1+) monophosphate(2-)  (intracellular)
   Genes: thiE or MetaCyc_GHV1_3693_MONOMER
   KEGG R03223

6. ATP:[ThiS] adenylyltransferase (MNXR17314_i), EC 2.7.7.73
   diphosphate(3-) + C15813 <=> C15810 + ATP  (intracellular)
   Genes: AMBT_RS18090
   KEGG R07459

7. ATP:thiamin-phosphate phosphotransferase (MNXR55959_i), EC 2.7.4.16
   ATP + thiamine(1+) monophosphate(2-) <=> ADP + Thiamine diphosphate  (intracellular)
   Genes: thiL or MetaCyc_GHV1_886_MONOMER
   KEGG R00617

8. Thiamin diphosphate phosphohydrolase (MNXR55934_i), EC 3.6.1.15
   H2O + Thiamine diphosphate <=> H(+) + thiamine(1+) monophosphate(2-) + phosphate  (intracellular)
   Genes: thiL
   KEGG R00615

9. 1-Deoxy-D-xylulose-5-phosphate pyruvate-lyase (carboxylating) (MNXR1819_i), EC 2.2.1.7
   H(+) + pyruvate + D-glyceraldehyde 3-phosphate <=> CO(2) + 1-deoxy-D-xylulose 5-phosphate(2-)  (intracellular)
   Genes: dxs or MetaCyc_GHV1_888_MONOMER
   KEGG R05636

10. 2-(2-carboxy-4-methylthiazol-5-yl)ethyl phosphate isomerase (MNXR19154_i), EC 5.3.99.10
   2-(2-carboxy-4-methylthiazol-5-yl)ethyl phosphate <=> (R,Z)- 2-(2-carboxy-4-methylthiazol-5(2H)-ylidene)ethyl phosphate  (intracellular)
   KEGG R09977

11. ATP:4-methyl-5-(2-hydroxyethyl)-thiazole 2-phosphotransferase (MNXR2946_i), EC 2.7.1.50
   H(+) + ADP + 4-methyl-5-(2-phosphonatooxyethyl)thiazole(2-) <=> ATP + 5-(2-hydroxyethyl)-4-methylthiazole  (intracellular)
   Genes: MetaCyc_GHV1_3693_MONOMER
   KEGG R04448